# Acarbose and validamycin biosynthesis - Chitinophaga agri
KEGG pathway chih00525
Organism: Chitinophaga agri (Prokaryotes > Bacteria > Bacteroidota > Chitinophaga)
Derived from the reference map by orthology, which does not show that the pathway is active here.
Class: Metabolism > Biosynthesis of other secondary metabolites

Reactions
  D-Glucose 1-phosphate => dTDP-glucose. dTTP + D-Glucose 1-phosphate <=> Diphosphate + dTDP-glucose (R02328, EC 2.7.7.24). Catalysed by glucose-1-phosphate thymidylyltransferase: GWR21_15830, rfbA (GWR21_16710).
  dTDP-glucose => dTDP-4-oxo-6-deoxy-D-glucose. dTDP-glucose <=> dTDP-4-oxo-6-deoxy-D-glucose + H2O (R06513, EC 4.2.1.46). Catalysed by dTDP-glucose 4,6-dehydratase: rfbB (GWR21_23020), GWR21_23025.
